Photosynthesis > photophosphorylation > photosystem II > assembly > HCF244-OHP assembly factor complex > component OHP1
Prasinoderma coloniale, MapMan bin assignment (PLAZA 5.0)

Identifier: 1.1.1.3.7.2
Parent bin: Photosynthesis > photophosphorylation > photosystem II > assembly > HCF244-OHP assembly factor complex

Genes assigned to this bin (1):
- PRCOL_00006531
